Pathway: Glycine, serine and threonine metabolism - Rothia dentocariosa
KEGG pathway rdn00260
Organism: Rothia dentocariosa (Prokaryotes > Bacteria > Actinomycetota > Rothia)
The steps and any description are KEGG's general ones. This genome's genes are matched to them by orthology.
Class: Metabolism > Amino acid metabolism

Threonine biosynthesis, aspartate => homoserine => threonine (module M00018, complete in this genome):
1. L-Aspartate => 4-Phospho-L-aspartate. ATP + L-Aspartate <=> ADP + 4-Phospho-L-aspartate (R00480, EC 2.7.2.4). Catalysed by aspartate kinase: HMPREF0733_11217.
2. 4-Phospho-L-aspartate => L-Aspartate 4-semialdehyde. L-Aspartate 4-semialdehyde + Orthophosphate + NADP+ <=> 4-Phospho-L-aspartate + NADPH + H+ (R02291, EC 1.2.1.11). Catalysed by aspartate-semialdehyde dehydrogenase: asd (HMPREF0733_10374).
3. L-Aspartate 4-semialdehyde <=> L-Homoserine. L-Homoserine + NAD+ <=> L-Aspartate 4-semialdehyde + NADH + H+ (R01773, EC 1.1.1.3). Catalysed by homoserine dehydrogenase: HMPREF0733_11706. Alternatively: L-Homoserine + NADP+ <=> L-Aspartate 4-semialdehyde + NADPH + H+ (R01775, EC 1.1.1.3). Catalysed by homoserine dehydrogenase: HMPREF0733_11706.
4. L-Homoserine => O-Phospho-L-homoserine. ATP + L-Homoserine <=> ADP + O-Phospho-L-homoserine (R01771, EC 2.7.1.39). Catalysed by homoserine kinase: thrB (HMPREF0733_11708).
5. O-Phospho-L-homoserine => L-Threonine. O-Phospho-L-homoserine + H2O <=> L-Threonine + Orthophosphate (R01466, EC 4.2.3.1). Catalysed by threonine synthase: thrC (HMPREF0733_11707).

Glycine cleavage system (module M00621, complete in this genome):
1. Glycine + Lipoylprotein <=> [Protein]-S8-aminomethyldihydrolipoyllysine + CO2 (R03425, EC 1.4.4.2). Catalysed by glycine cleavage system P protein (glycine dehydrogenase): gcvP (HMPREF0733_10319).
2. [Protein]-S8-aminomethyldihydrolipoyllysine + Tetrahydrofolate <=> Dihydrolipoylprotein + 5,10-Methylenetetrahydrofolate + Ammonia (R04125, EC 2.1.2.10). Catalysed by glycine cleavage system T protein (aminomethyltransferase): gcvT (HMPREF0733_10318).
3. Dihydrolipoylprotein => Lipoylprotein. Dihydrolipoylprotein + NAD+ <=> Lipoylprotein + NADH + H+ (R03815, EC 1.8.1.4). Catalysed by dihydrolipoyl dehydrogenase: lpdA (HMPREF0733_10005).
4. From the substrate of step 2: Glycine + Tetrahydrofolate => Ammonia + 5,10-Methylenetetrahydrofolate. Glycine + Tetrahydrofolate + NAD+ <=> 5,10-Methylenetetrahydrofolate + Ammonia + CO2 + NADH + H+ (R01221, EC 1.4.1.27). Catalysed by glycine cleavage system P protein (glycine dehydrogenase): gcvP; dihydrolipoyl dehydrogenase: lpdA; glycine cleavage system T protein (aminomethyltransferase): gcvT; glycine cleavage system H protein: gcvH (HMPREF0733_11648).

Further reactions:
- Glycine <=> L-Serine. 5,10-Methylenetetrahydrofolate + Glycine + H2O <=> Tetrahydrofolate + L-Serine (R00945, EC 2.1.2.1). Catalysed by glycine hydroxymethyltransferase: glyA (HMPREF0733_11350).
- L-Serine => Pyruvate. L-Serine <=> Pyruvate + Ammonia (R00220, EC 4.3.1.17, 4.3.1.19). Catalysed by L-serine dehydratase: HMPREF0733_10317; threonine dehydratase: ilvA (HMPREF0733_11381).
- Betaine aldehyde => Betaine. Betaine aldehyde + NAD+ + H2O <=> Betaine + NADH + 2 H+ (R02565, EC 1.2.1.8). Catalysed by betaine-aldehyde dehydrogenase: HMPREF0733_11937.
- Betaine aldehyde => Betaine. Betaine aldehyde + NADP+ + H2O <=> Betaine + NADPH + 2 H+ (R02566, EC 1.2.1.8). Catalysed by betaine-aldehyde dehydrogenase: HMPREF0733_11937.
- L-Threonine => 2-Oxobutanoate. L-Threonine <=> 2-Oxobutanoate + Ammonia (R00996, EC 4.3.1.19). Catalysed by threonine dehydratase: ilvA.
- L-Serine => L-Tryptophan. L-Serine + Indoleglycerol phosphate <=> L-Tryptophan + D-Glyceraldehyde 3-phosphate + H2O (R02722, EC 4.2.1.20). Catalysed by tryptophan synthase alpha chain: trpA (HMPREF0733_11823); tryptophan synthase beta chain: trpB (HMPREF0733_11822).
- 2-Phospho-D-glycerate <=> 3-Phospho-D-glycerate (R01518, EC 5.4.2.11). Catalysed by 2,3-bisphosphoglycerate-dependent phosphoglycerate mutase: gpmA (HMPREF0733_11263).

Modules complete in this genome:
- Threonine biosynthesis, aspartate => homoserine => threonine (M00018)
- Glycine cleavage system (M00621)
